EMBL GEMs Mycobacterium aurum: Riboflavin metabolism
Organism: Mycobacterium aurum
3 reactions and 4 genes.
The model file names no subsystems; reactions are grouped by the subsystem or pathway that their identifiers have in BiGG, VMH, KEGG or MetaCyc, so a group may be only a fragment of its pathway.

1. ACP1 FMN (ACP1_FMN), EC 3.1.3.2
   FMN + H2O => Phosphate + Riboflavin  (cytosol)
   Genes: WP_087028911.1

2. GTP cyclohydrolase II (GTPCII)
   GTP + 3 H2O => Formate + 2 H+ + Diphosphate + 2 5 Diamino 6 hydroxy 4 5 phosphoribosylamino pyrimidine  (cytosol)
   Genes: WP_087019769.1 or WP_087022921.1

3. Diaminohydroxyphosphoribosylaminopyrimidine deaminase (DHPPDA)
   H+ + H2O + 2 5 Diamino 6 hydroxy 4 5 phosphoribosylamino pyrimidine => 5-Amino-6-(5'-phosphoribosylamino)uracil + Ammonium  (cytosol)
   Genes: WP_087032077.1

Genes: WP_087028911.1, WP_087032077.1, WP_087019769.1, WP_087022921.1